Target: NLGN3
Organism: Homo sapiens
Evidence: text mining, prediction, high-throughput screens or automatic expansion of pathway diagrams; not curated as such by hand
Identifier: Q9NZ94
Protein name: Neuroligin-3

Text-mined or predicted regulation:
Transcription factors without a cited paper, each regulates transcription of NLGN3: CEBPA, CTCF, E2F1, EGR1, ETS1, FOS, HNF4A, STAT1 [PAZAR, DoRothEA confidence D]